# Purine metabolism - Neisseria lisongii
KEGG pathway nls00230
Organism: Neisseria lisongii (Prokaryotes > Bacteria > Betaproteobacteria > Neisseria)
Projected from a reference pathway through KEGG orthologs, so not all of it need apply to this organism.
Class: Metabolism > Nucleotide metabolism

De novo purine biosynthesis, PRPP + glutamine => IMP (module M00048, complete in this genome):
(1) 5-Phospho-alpha-D-ribose 1-diphosphate + L-Glutamine => 5-Phosphoribosylamine. 5-Phosphoribosylamine + Diphosphate + L-Glutamate <=> L-Glutamine + 5-Phospho-alpha-D-ribose 1-diphosphate + H2O (R01072, EC 2.4.2.14). Catalysed by amidophosphoribosyltransferase: purF (PJU73_05360).
(2) 5-Phosphoribosylamine => 5'-Phosphoribosylglycinamide. ATP + 5-Phosphoribosylamine + Glycine <=> ADP + Orthophosphate + 5'-Phosphoribosylglycinamide (R04144, EC 6.3.4.13). Catalysed by phosphoribosylamine---glycine ligase: purD (PJU73_08105).
(3) 5'-Phosphoribosylglycinamide => 5'-Phosphoribosyl-N-formylglycinamide. 10-Formyltetrahydrofolate + 5'-Phosphoribosylglycinamide <=> Tetrahydrofolate + 5'-Phosphoribosyl-N-formylglycinamide (R04325, EC 2.1.2.2). Catalysed by phosphoribosylglycinamide formyltransferase 1: purN (PJU73_05075).
(4) 5'-Phosphoribosyl-N-formylglycinamide => 2-(Formamido)-N1-(5'-phosphoribosyl)acetamidine. ATP + 5'-Phosphoribosyl-N-formylglycinamide + L-Glutamine + H2O <=> ADP + Orthophosphate + 2-(Formamido)-N1-(5'-phosphoribosyl)acetamidine + L-Glutamate (R04463, EC 6.3.5.3). Catalysed by phosphoribosylformylglycinamidine synthase: purL (PJU73_05135).
(5) 2-(Formamido)-N1-(5'-phosphoribosyl)acetamidine => Aminoimidazole ribotide. ATP + 2-(Formamido)-N1-(5'-phosphoribosyl)acetamidine <=> ADP + Orthophosphate + Aminoimidazole ribotide (R04208, EC 6.3.3.1). Catalysed by phosphoribosylformylglycinamidine cyclo-ligase: purM (PJU73_01670).
(6) Aminoimidazole ribotide => 5-Carboxyamino-1-(5-phospho-D-ribosyl)imidazole. ATP + Aminoimidazole ribotide + HCO3- <=> ADP + Orthophosphate + 5-Carboxyamino-1-(5-phospho-D-ribosyl)imidazole (R07404, EC 6.3.4.18). Catalysed by 5-(carboxyamino)imidazole ribonucleotide synthase: PJU73_03255.
(7) 5-Carboxyamino-1-(5-phospho-D-ribosyl)imidazole <=> 1-(5-Phospho-D-ribosyl)-5-amino-4-imidazolecarboxylate (R07405, EC 5.4.99.18). Catalysed by 5-(carboxyamino)imidazole ribonucleotide mutase: purE (PJU73_01675).
(8) 1-(5-Phospho-D-ribosyl)-5-amino-4-imidazolecarboxylate <=> 1-(5'-Phosphoribosyl)-5-amino-4-(N-succinocarboxamide)-imidazole. ATP + 1-(5-Phospho-D-ribosyl)-5-amino-4-imidazolecarboxylate + L-Aspartate <=> ADP + Orthophosphate + 1-(5'-Phosphoribosyl)-5-amino-4-(N-succinocarboxamide)-imidazole (R04591, EC 6.3.2.6). Catalysed by phosphoribosylaminoimidazole-succinocarboxamide synthase: PJU73_01490.
(9) 1-(5'-Phosphoribosyl)-5-amino-4-(N-succinocarboxamide)-imidazole <=> 1-(5'-Phosphoribosyl)-5-amino-4-imidazolecarboxamide. 1-(5'-Phosphoribosyl)-5-amino-4-(N-succinocarboxamide)-imidazole <=> Fumarate + 1-(5'-Phosphoribosyl)-5-amino-4-imidazolecarboxamide (R04559, EC 4.3.2.2). Catalysed by adenylosuccinate lyase: purB (PJU73_07915).
(10) 1-(5'-Phosphoribosyl)-5-amino-4-imidazolecarboxamide => 1-(5'-Phosphoribosyl)-5-formamido-4-imidazolecarboxamide. 10-Formyltetrahydrofolate + 1-(5'-Phosphoribosyl)-5-amino-4-imidazolecarboxamide <=> Tetrahydrofolate + 1-(5'-Phosphoribosyl)-5-formamido-4-imidazolecarboxamide (R04560, EC 2.1.2.3). Catalysed by phosphoribosylaminoimidazolecarboxamide formyltransferase / IMP cyclohydrolase: purH (PJU73_00720).
(11) 1-(5'-Phosphoribosyl)-5-formamido-4-imidazolecarboxamide <=> IMP. IMP + H2O <=> 1-(5'-Phosphoribosyl)-5-formamido-4-imidazolecarboxamide (R01127, EC 3.5.4.10). Catalysed by phosphoribosylaminoimidazolecarboxamide formyltransferase / IMP cyclohydrolase: purH.

Guanine ribonucleotide biosynthesis, IMP => GDP,GTP (module M00050, complete in this genome):
(1) IMP => Xanthosine 5'-phosphate. IMP + NAD+ + H2O <=> Xanthosine 5'-phosphate + NADH + H+ (R01130, EC 1.1.1.205). Catalysed by IMP dehydrogenase: guaB (PJU73_03080).
(2) Xanthosine 5'-phosphate => GMP. ATP + Xanthosine 5'-phosphate + Ammonia <=> AMP + Diphosphate + GMP (R01230, EC 6.3.5.2). Catalysed by GMP synthase (glutamine-hydrolysing): guaA (PJU73_05695). Alternatively: ATP + Xanthosine 5'-phosphate + L-Glutamine + H2O <=> AMP + Diphosphate + GMP + L-Glutamate (R01231, EC 6.3.5.2). Catalysed by GMP synthase (glutamine-hydrolysing): guaA.
(3) GMP <=> GDP. ATP + GMP <=> ADP + GDP (R00332, EC 2.7.4.8). Catalysed by guanylate kinase: gmk (PJU73_05590).
(4) GDP <=> GTP. ATP + GDP <=> ADP + GTP (R00330, EC 2.7.4.6). Catalysed by nucleoside-diphosphate kinase: ndk (PJU73_04600).

Adenine ribonucleotide biosynthesis, IMP => ADP,ATP (module M00049, complete in this genome):
(1) IMP => N6-(1,2-Dicarboxyethyl)-AMP. GTP + IMP + L-Aspartate <=> GDP + Orthophosphate + N6-(1,2-Dicarboxyethyl)-AMP (R01135, EC 6.3.4.4). Catalysed by adenylosuccinate synthase: PJU73_03000.
(2) N6-(1,2-Dicarboxyethyl)-AMP => AMP. N6-(1,2-Dicarboxyethyl)-AMP <=> Fumarate + AMP (R01083, EC 4.3.2.2). Catalysed by adenylosuccinate lyase: purB.
(3) AMP <=> ADP. ATP + AMP <=> 2 ADP (R00127, EC 2.7.4.3). Catalysed by adenylate kinase: adk (PJU73_02050).
(4) ADP <=> ATP. ATP + NDP <=> ADP + Nucleoside triphosphate (R00331, EC 2.7.4.6). Catalysed by nucleoside-diphosphate kinase: ndk.

Deoxyribonucleotide biosynthesis, ADP/GDP/CDP/UDP => dATP/dGTP/dCTP/dUTP (module M00053, complete in this genome):
(1) ADP => dADP. dADP + Thioredoxin disulfide + H2O <=> Thioredoxin + ADP (R02017, EC 1.17.4.1). Catalysed by ribonucleoside-diphosphate reductase alpha chain: nrdA (PJU73_02860); ribonucleoside-diphosphate reductase beta chain: nrdB (PJU73_02855).
(2) dADP <=> dATP. ATP + dADP <=> ADP + dATP (R01137, EC 2.7.4.6). Catalysed by nucleoside-diphosphate kinase: ndk.
(3) New starting compound: GDP => dGDP. dGDP + Thioredoxin disulfide + H2O <=> GDP + Thioredoxin (R02019, EC 1.17.4.1). Catalysed by ribonucleoside-diphosphate reductase alpha chain: nrdA; ribonucleoside-diphosphate reductase beta chain: nrdB.
(4) dGDP <=> dGTP. ATP + dGDP <=> ADP + dGTP (R01857, EC 2.7.4.6). Catalysed by nucleoside-diphosphate kinase: ndk.
(5) New starting compound: CDP => dCDP. dCDP + Thioredoxin disulfide + H2O <=> Thioredoxin + CDP (R02024, EC 1.17.4.1). Catalysed by ribonucleoside-diphosphate reductase alpha chain: nrdA; ribonucleoside-diphosphate reductase beta chain: nrdB.
(6) dCDP => dCTP. ATP + dCDP <=> ADP + dCTP (R02326, EC 2.7.4.6). Catalysed by nucleoside-diphosphate kinase: ndk.
(7) New starting compound: UDP => dUDP. dUDP + Thioredoxin disulfide + H2O <=> Thioredoxin + UDP (R02018, EC 1.17.4.1). Catalysed by ribonucleoside-diphosphate reductase alpha chain: nrdA; ribonucleoside-diphosphate reductase beta chain: nrdB.
(8) dUDP => dUTP. ATP + dUDP <=> ADP + dUTP (R02331, EC 2.7.4.6). Catalysed by nucleoside-diphosphate kinase: ndk.

Adenine ribonucleotide degradation, AMP => Urate (module M00958, partly present):
(1) AMP => IMP. Reaction R00181. No gene is listed for this step.
(2) IMP => Inosine. IMP + H2O <=> Inosine + Orthophosphate (R01126, EC 3.1.3.5). Catalysed by 5'/3'-nucleotidase: surE (PJU73_02875).
(3) From the substrate of step 1: AMP => Adenosine. AMP + H2O <=> Adenosine + Orthophosphate (R00183, EC 3.1.3.5). Catalysed by 5'/3'-nucleotidase: surE.
(4) Adenosine => Inosine. Adenosine + H2O <=> Inosine + Ammonia (R01560, EC 3.5.4.4). Catalysed by purine-nucleoside/S-methyl-5'-thioadenosine phosphorylase / adenosine deaminase: pgeF (PJU73_05750).
(5) Inosine <=> Hypoxanthine. Inosine + Orthophosphate <=> Hypoxanthine + alpha-D-Ribose 1-phosphate (R01863, EC 2.4.2.1). Catalysed by purine-nucleoside/S-methyl-5'-thioadenosine phosphorylase / adenosine deaminase: pgeF.
(6) Hypoxanthine => Xanthine. Reaction R01768 or R01769. No gene is listed for this step.
(7) Xanthine => Urate. Reaction R02103 or R02107. No gene is listed for this step.

Guanine ribonucleotide degradation, GMP => Urate (module M00959, partly present):
(1) GMP => Guanosine. GMP + H2O <=> Guanosine + Orthophosphate (R01227, EC 3.1.3.5). Catalysed by 5'/3'-nucleotidase: surE.
(2) Guanosine <=> Guanine. Guanosine + Orthophosphate <=> Guanine + alpha-D-Ribose 1-phosphate (R02147, EC 2.4.2.1). Catalysed by purine-nucleoside/S-methyl-5'-thioadenosine phosphorylase / adenosine deaminase: pgeF.
(3) Guanine => Xanthine. Reaction R01676. No gene is listed for this step.
(4) Xanthine => Urate. Reaction R02103 or R02107. No gene is listed for this step.

Further reactions:
* D-Ribose 5-phosphate => 5-Phospho-alpha-D-ribose 1-diphosphate. ATP + D-Ribose 5-phosphate <=> AMP + 5-Phospho-alpha-D-ribose 1-diphosphate (R01049, EC 2.7.6.1). Catalysed by ribose-phosphate pyrophosphokinase: PJU73_03165.
* 1-(5'-Phosphoribosyl)-5-amino-4-imidazolecarboxamide <=> 5-Amino-4-imidazolecarboxyamide. 1-(5'-Phosphoribosyl)-5-amino-4-imidazolecarboxamide + Diphosphate <=> 5-Amino-4-imidazolecarboxyamide + 5-Phospho-alpha-D-ribose 1-diphosphate (R04378, EC 2.4.2.7). Catalysed by adenine phosphoribosyltransferase: PJU73_05585.
* Hypoxanthine => IMP. IMP + Diphosphate <=> Hypoxanthine + 5-Phospho-alpha-D-ribose 1-diphosphate (R01132, EC 2.4.2.8). Catalysed by hypoxanthine phosphoribosyltransferase: PJU73_00385.
* dAMP <=> dADP. ATP + dAMP <=> ADP + dADP (R01547, EC 2.7.4.3). Catalysed by adenylate kinase: adk.
* dAMP <=> Deoxyadenosine. dAMP + H2O <=> Deoxyadenosine + Orthophosphate (R02088, EC 3.1.3.5). Catalysed by 5'/3'-nucleotidase: surE.
* AMP <=> Adenine. AMP + Diphosphate <=> Adenine + 5-Phospho-alpha-D-ribose 1-diphosphate (R00190, EC 2.4.2.7). Catalysed by adenine phosphoribosyltransferase: PJU73_05585.
* Adenosine <=> Adenine. Adenosine + Orthophosphate <=> Adenine + alpha-D-Ribose 1-phosphate (R01561, EC 2.4.2.1). Catalysed by purine-nucleoside/S-methyl-5'-thioadenosine phosphorylase / adenosine deaminase: pgeF.
* Xanthine => Xanthosine 5'-phosphate. Xanthosine 5'-phosphate + Diphosphate <=> Xanthine + 5-Phospho-alpha-D-ribose 1-diphosphate (R02142, EC 2.4.2.8). Catalysed by hypoxanthine phosphoribosyltransferase: PJU73_00385.
* Xanthosine 5'-phosphate => Xanthosine. Xanthosine 5'-phosphate + H2O <=> Xanthosine + Orthophosphate (R02719, EC 3.1.3.5). Catalysed by 5'/3'-nucleotidase: surE.
* P1,P4-Bis(5'-adenosyl)tetraphosphate => ADP. P1,P4-Bis(5'-adenosyl)tetraphosphate + H2O <=> 2 ADP (R00125, EC 3.6.1.41). Catalysed by bis(5'-nucleosyl)-tetraphosphatase (symmetrical): PJU73_03180.
* ATP => 3',5'-Cyclic AMP. ATP <=> 3',5'-Cyclic AMP + Diphosphate (R00089, EC 4.6.1.1). Catalysed by adenylate cyclase: PJU73_08325.
* Guanine => GMP. GMP + Diphosphate <=> Guanine + 5-Phospho-alpha-D-ribose 1-diphosphate (R01229, EC 2.4.2.8). Catalysed by hypoxanthine phosphoribosyltransferase: PJU73_00385.
* dGTP => dGMP. dGTP + H2O <=> dGMP + Diphosphate (R01855, EC 3.6.1.-). Catalysed by XTP/dITP diphosphohydrolase: rdgB (PJU73_03195).
* dGMP <=> Deoxyguanosine. dGMP + H2O <=> Deoxyguanosine + Orthophosphate (R01968, EC 3.1.3.5). Catalysed by 5'/3'-nucleotidase: surE.
* dGMP <=> dGDP. ATP + dGMP <=> ADP + dGDP (R02090, EC 2.7.4.8). Catalysed by guanylate kinase: gmk.
* N6-Succino-2-amino-2'-deoxyadenylate => dZMP. N6-Succino-2-amino-2'-deoxyadenylate <=> dZMP + Fumarate (R12851, EC 4.3.2.2). Catalysed by adenylosuccinate lyase: purB.
* dZMP => dZDP. dZMP + ATP <=> dZDP + ADP (R12852, EC 2.7.4.8). Catalysed by guanylate kinase: gmk.
* dZDP => dZTP. dZDP + ATP <=> dZTP + ADP (R12853, EC 2.7.4.6). Catalysed by nucleoside-diphosphate kinase: ndk.
* dGTP => Deoxyguanosine. dGTP + H2O <=> Deoxyguanosine + Triphosphate (R01856, EC 3.1.5.1). Catalysed by dGTPase: PJU73_02195.
* GTP => Guanosine 3'-diphosphate 5'-triphosphate. ATP + GTP <=> AMP + Guanosine 3'-diphosphate 5'-triphosphate (R00429, EC 2.7.6.5). Catalysed by GTP pyrophosphokinase: PJU73_06670; GTP diphosphokinase / guanosine-3',5'-bis(diphosphate) 3'-diphosphatase: PJU73_05600.
* Guanosine 3'-diphosphate 5'-triphosphate <=> Guanosine 3',5'-bis(diphosphate). Guanosine 3'-diphosphate 5'-triphosphate + H2O <=> Guanosine 3',5'-bis(diphosphate) + Orthophosphate (R03409, EC 3.6.1.11, 3.6.1.40). Catalysed by exopolyphosphatase / guanosine-5'-triphosphate,3'-diphosphate pyrophosphatase: ppx (PJU73_04790).
* Guanosine 3',5'-bis(diphosphate) <=> GDP. Guanosine 3',5'-bis(diphosphate) + H2O <=> GDP + Diphosphate (R00336, EC 3.1.7.2). Catalysed by GTP diphosphokinase / guanosine-3',5'-bis(diphosphate) 3'-diphosphatase: PJU73_05600.
* GTP => 3',5'-Cyclic GMP. GTP <=> 3',5'-Cyclic GMP + Diphosphate (R00434, EC 4.6.1.1). Catalysed by adenylate cyclase: PJU73_08325.
* IDP <=> ITP. ATP + IDP <=> ADP + ITP (R00722, EC 2.7.4.6). Catalysed by nucleoside-diphosphate kinase: ndk.
* ITP => IMP. ITP + H2O <=> IMP + Diphosphate (R00720, EC 3.6.1.66). Catalysed by XTP/dITP diphosphohydrolase: rdgB.
* ADP-ribose => D-Ribose 5-phosphate. ADP-ribose + H2O <=> AMP + D-Ribose 5-phosphate (R01054, EC 3.6.1.13, 3.6.1.-). Catalysed by ADP-ribose diphosphatase: PJU73_03520.
* alpha-D-Ribose 1-phosphate <=> D-Ribose 5-phosphate (R01057, EC 5.4.2.2). Catalysed by phosphomannomutase / phosphoglucomutase: PJU73_03550.
* XTP => Xanthosine 5'-phosphate. XTP + H2O <=> Xanthosine 5'-phosphate + Diphosphate (R02720, EC 3.6.1.66). Catalysed by XTP/dITP diphosphohydrolase: rdgB.
* dIDP <=> dITP. ATP + dIDP <=> ADP + dITP (R03530, EC 2.7.4.6). Catalysed by nucleoside-diphosphate kinase: ndk.
* dITP => 2'-Deoxyinosine 5'-phosphate. dITP + H2O <=> 2'-Deoxyinosine 5'-phosphate + Diphosphate (R03531, EC 3.6.1.66). Catalysed by XTP/dITP diphosphohydrolase: rdgB.
* 3'-AMP => Adenosine. 3'-AMP + H2O <=> Adenosine + Orthophosphate (R01562, EC 3.1.3.6). Catalysed by 5'/3'-nucleotidase: surE.
* Guanosine 3'-phosphate => Guanosine. Guanosine 3'-phosphate + H2O <=> Guanosine + Orthophosphate (R02148, EC 3.1.3.6). Catalysed by 5'/3'-nucleotidase: surE.
* Sulfate => Adenylyl sulfate. ATP + Sulfate <=> Diphosphate + Adenylyl sulfate (R00529, EC 2.7.7.4). Catalysed by sulfate adenylyltransferase subunit 1: PJU73_04290; sulfate adenylyltransferase subunit 2: cysD (PJU73_03600).

Modules complete in this genome:
* De novo purine biosynthesis, PRPP + glutamine => IMP (M00048)
* Adenine ribonucleotide biosynthesis, IMP => ADP,ATP (M00049)
* Guanine ribonucleotide biosynthesis, IMP => GDP,GTP (M00050)
* Deoxyribonucleotide biosynthesis, ADP/GDP/CDP/UDP => dATP/dGTP/dCTP/dUTP (M00053)
* PRPP biosynthesis, ribose-5P => PRPP (M00005)
